Vesicle trafficking > multi-pathway trafficking regulation > vesicle tethering > Golgin-mediated tethering > golgin (GC6)
Arabidopsis thaliana, MapMan bin assignment (MapMan store resource 532)

Identifier: 22.5.2.10.7
Parent bin: Vesicle trafficking > multi-pathway trafficking regulation > vesicle tethering > Golgin-mediated tethering

Genes assigned to this bin (1):
- GC6 (golgin Putative 6)
